Organism: Sphingomonas pokkalii. Proteins placed by automatic annotation (unreviewed entries).

Sub-pathway: L-glutamate 5-semialdehyde from L-glutamate
Step 1 of 2: glutamate 5-kinase (EC 2.7.2.11). Genes: proB (DD559_16940, A0A2U0SHI2)
  L-glutamate + ATP = L-glutamyl 5-phosphate + ADP [RHEA:14877]
Step 2 of 2: glutamate-5-semialdehyde dehydrogenase (EC 1.2.1.41). Genes: proA (DD559_03290, A0A2U0SIW8)
  L-glutamate 5-semialdehyde + phosphate + NADP(+) = L-glutamyl 5-phosphate + NADPH + H(+) [RHEA:19541]

Sub-pathway: L-proline from L-glutamate 5-semialdehyde
Step 1 of 1: pyrroline-5-carboxylate reductase (EC 1.5.1.2). Genes: proC (DD559_19160, A0A2U0SIQ1)
  L-proline + NAD(+) = (S)-1-pyrroline-5-carboxylate + NADH + 2 H(+) [RHEA:14105]
  L-proline + NADP(+) = (S)-1-pyrroline-5-carboxylate + NADPH + 2 H(+) [RHEA:14109]

Pathway: L-proline biosynthesis (amino-acid biosynthesis) in Sphingomonas pokkalii.
